Polypeptide chain elongation in Algoriphagus yeomjeoni

Class: Protein biosynthesis. Proteins placed by automatic annotation (unreviewed entries).

Other members. Genes: efp (LV83_01798, A0A327PHA1)
